Gut microbiome atlas model msp_0548: genome-scale metabolic model of unclassified Lachnospiraceae (metagenomic species pangenome msp_0548)
An automatically built model of a metagenomic species pangenome from the Human Gut Microbiome Atlas. It has no gene rules.

The model has 1776 reactions, 1687 metabolites and 0 genes. Metabolites by compartment: cytosol 1532, boundary 154, extracellularC 1.
The model file names no subsystems; reactions are grouped by the subsystem or pathway that their identifiers have in BiGG, VMH, KEGG or MetaCyc, so a group may be only a fragment of its pathway.

Subsystems (reactions, genes):
- Reactions with no subsystem: 552, 0
- Transport: 165, 0
- Exchange and demand reactions: 144, 0
- Purine metabolism: 73, 0
- Pyrimidine metabolism: 56, 0
- Fatty acid biosynthesis: 46, 0
- Porphyrin and chlorophyll metabolism: 41, 0
- Cysteine and methionine metabolism: 33, 0
- Amino sugar and nucleotide sugar metabolism: 23, 0
- Arginine and proline metabolism: 21, 0
- Alanine, aspartate and glutamate metabolism: 19, 0
- Nicotinate and nicotinamide metabolism: 18, 0
- Phenylalanine, tyrosine and tryptophan biosynthesis: 18, 0
- Metabolism of xenobiotics by cytochrome P450: 18, 0
- Aminoacyl-tRNA biosynthesis: 18, 0
- Galactose metabolism: 17, 0
- One carbon pool by folate: 17, 0
- Glycolysis / Gluconeogenesis: 16, 0
- Glycine, serine and threonine metabolism: 16, 0
- Terpenoid backbone biosynthesis: 16, 0
- Pentose and glucuronate interconversions: 15, 0
- Glycerophospholipid metabolism: 15, 0
- Fructose and mannose metabolism: 15, 0
- Starch and sucrose metabolism: 14, 0
- Pentose phosphate pathway: 14, 0
- Pantothenate and CoA biosynthesis: 13, 0
- Lysine biosynthesis: 13, 0
- Glycerolipid metabolism: 13, 0
- Valine, leucine and isoleucine biosynthesis: 13, 0
- Glyoxylate and dicarboxylate metabolism: 12, 0
- Histidine metabolism: 12, 0
- Folate biosynthesis: 11, 0
- Riboflavin metabolism: 10, 0
- Citrate cycle (TCA cycle): 10, 0
- Thiamine metabolism: 10, 0
- Ubiquinone and other terpenoid-quinone biosynthesis: 10, 0
- Butanoate metabolism: 9, 0
- Drug metabolism - other enzymes: 9, 0
- Nitrogen metabolism: 8, 0
- Pyruvate metabolism: 8, 0
- Phenylalanine metabolism: 8, 0
- Peptidoglycan biosynthesis: 8, 0
- Streptomycin biosynthesis: 7, 0
- Sulfur metabolism: 7, 0
- Propanoate metabolism: 7, 0
- Benzoate degradation: 7, 0
- Methane metabolism: 6, 0
- Glutathione metabolism: 6, 0
- Selenocompound metabolism: 6, 0
- Chloroalkane and chloroalkene degradation: 6, 0
- Biosynthesis of unsaturated fatty acids: 6, 0
- Vitamin B6 metabolism: 5, 0
- Phosphonate and phosphinate metabolism: 5, 0
- Valine, leucine and isoleucine degradation: 5, 0
- Cyanoamino acid metabolism: 5, 0
- Chlorocyclohexane and chlorobenzene degradation: 5, 0
- D-Glutamine and D-glutamate metabolism: 4, 0
- Dioxin degradation: 4, 0
- Sphingolipid metabolism: 4, 0
- Taurine and hypotaurine metabolism: 3, 0
- D-Alanine metabolism: 3, 0
- Lysine degradation: 3, 0
- Carbon fixation in photosynthetic organisms: 3, 0
- beta-Alanine metabolism: 3, 0
- Inositol phosphate metabolism: 3, 0
- Carotenoid biosynthesis: 3, 0
- Lipopolysaccharide biosynthesis: 3, 0
- Nitrotoluene degradation: 3, 0
- Fatty Acid Degradation: 2, 0
- Tryptophan metabolism: 2, 0
- Biotin metabolism: 2, 0
- Fatty acid elongation: 2, 0
- L-idonate degradation: 2, 0
- Tyrosine metabolism: 2, 0
- Caprolactam degradation: 2, 0
- Phenylpropanoid biosynthesis: 2, 0
- Styrene degradation: 2, 0
- Aminobenzoate degradation: 2, 0
- Butirosin and neomycin biosynthesis: 2, 0
- Naphthalene degradation: 2, 0
- adenosylcobalamin biosynthesis II (aerobic): 2, 0
- tetrahydropteridine recycling: 2, 0
- superpathway of fatty acid biosynthesis II (plant): 2, 0
- (aminomethyl)phosphonate degradation: 1, 0
- nylon-6 oligomer degradation: 1, 0
- pyruvate fermentation to acetate and lactate I: 1, 0
- glucose and glucose-1-phosphate degradation: 1, 0
- superpathway of chorismate metabolism: 1, 0
- S-methyl-5-thio-alpha-D-ribose 1-phosphate degradation II: 1, 0
- sorbitol biosynthesis II: 1, 0
- glycerol degradation V: 1, 0
- Toluene degradation: 1, 0
- Synthesis and degradation of ketone bodies: 1, 0
- succinoglycan biosynthesis: 1, 0
- sedoheptulose bisphosphate bypass: 1, 0
- L-lysine biosynthesis I: 1, 0
- Monoterpenoid biosynthesis: 1, 0
- Polyketide sugar unit biosynthesis: 1, 0
- methylglyoxal degradation VI: 1, 0
- superpathway of seleno-compound metabolism: 1, 0
- D-Arginine and D-ornithine metabolism: 1, 0
- enterobacterial common antigen biosynthesis: 1, 0
- lactose degradation II: 1, 0
- Indole alkaloid biosynthesis: 1, 0
- Xylene degradation: 1, 0
- Biosynthesis of ansamycins: 1, 0
- colanic acid building blocks biosynthesis: 1, 0
- kojibiose degradation: 1, 0
- long-chain fatty acid activation: 1, 0
- hydrogen oxidation II (aerobic, NAD): 1, 0
- N-Glycan biosynthesis: 1, 0
- S-adenosyl-L-methionine cycle I: 1, 0
- Ether lipid metabolism: 1, 0
- Glycosphingolipid biosynthesis - ganglio series: 1, 0
- Penicillin and cephalosporin biosynthesis: 1, 0
- hydrogen oxidation III (anaerobic, NADP): 1, 0
- UREA CYCLE: 1, 0
- vancomycin resistance I: 1, 0
- Ascorbate and aldarate metabolism: 1, 0
- superpathway of branched chain amino acid biosynthesis: 1, 0
- spermine and spermidine degradation I: 1, 0
- superpathway of phospholipid biosynthesis I (bacteria): 1, 0
- Flavone and flavonol biosynthesis: 1, 0
- Drug metabolism - cytochrome P450: 1, 0
- Fluorobenzoate degradation: 1, 0
- sulfide oxidation III (persulfide dioxygenase): 1, 0
- ketogluconate metabolism: 1, 0
- Limonene and pinene degradation: 1, 0
- ATP biosynthesis: 1, 0
- L-leucine degradation I: 1, 0

Biomass reaction Biomass_Bacteria: 54.613 H2O + 59.98 ATP + 0.001787 NAD + 4.5e-05 NADH + 0.000335 NADPH + 0.000112 NADP + 0.000168 CoA + 0.01128 NH3 + 0.000223 FAD + 0.000223 Pyridoxal phosphate + 0.000223 S-Adenosyl-L-methionine + 0.000279 Acetyl-CoA + 0.2557 L-Glutamate + 0.000223 Heme + 0.003008 Mn2+ + 0.5953 Glycine + 0.003008 Zn2+ + 0.4991 L-Alanine + 0.2091 GTP + 0.3334 L-Lysine + 0.2342 L-Aspartate + 0.000223 GSH + 0.00376 Sulfate + 0.2874 L-Arginine + 0.1298 CTP + 0.2557 L-Glutamine + 0.2097 L-Serine + 0.000223 TPP + 0.003008 Cu2+ + 0.1493 L-Methionine + 0.1401 UTP + 0.004512 Ca2+ + 0.05523 L-Tryptophan + 0.18 L-Phenylalanine + 0.134 L-Tyrosine + 3.1e-05 Malonyl-CoA + 9.8e-05 Succinyl-CoA + 0.08899 L-Cysteine + 0.000223 Tetrahydrofolate + 0.004512 Cl- + 0.4378 L-Leucine + 0.02481 dATP + 0.03327 Putrescine + 0.0921 L-Histidine + 0.000223 5-10-Methylenetetrahydrofolate + 0.2148 L-Proline + 0.2342 L-Asparagine + 0.003008 Co2+ + 0.4119 L-Valine + 0.2465 L-Threonine + 0.000223 10-Formyltetrahydrofolate + 0.000223 Chorismate + 0.000223 Riboflavin + 0.02561 dGTP + 0.007519 Mg + 0.006744 Spermidine + 0.2823 L-Isoleucine + 0.000223 5-Methyltetrahydrofolate + 0.02561 dCTP + 0.02481 TTP + 0.000223 Siroheme + 5.5e-05 Bactoprenyl diphosphate + 0.006767 Fe2+ + 0.006767 fe3 + 0.001345 two linked disacharide tripeptide murein units (uncrosslinked, middle of chain) + 0.000605 two disacharide linked murein units, tripeptide crosslinked tetrapeptide (A2pm->D-ala) (middle of chain) + 0.005381 two linked disacharide tetrapeptide murein units (uncrosslinked, middle of chain) + 0.005448 two disacharide linked murein units, tetrapeptide corsslinked tetrapeptide (A2pm->D-ala) (middle of chain) + 0.000673 three disacharide linked murein units (tetrapeptide crosslinked tetrapeptide (A2pm->D-ala) & tetrapeptide corsslinked tetrapeptide (A2pm->D-ala)) (middle of chain) => 59.81 ADP + 58.8062 Phosphate + 0.7498 PPi + 59.81 H+ + Biomass